Amino acid metabolism > biosynthesis
Phyllostachys edulis, MapMan bin assignment (PLAZA 5.0)

Identifier: 4.1
Parent bin: Amino acid metabolism
Child terms with annotated genes: Amino acid metabolism > biosynthesis > glutamate family (67); Amino acid metabolism > biosynthesis > aspartate family (121); Amino acid metabolism > biosynthesis > pyruvate family (40); Amino acid metabolism > biosynthesis > serine family (38); Amino acid metabolism > biosynthesis > shikimate family (87)

Amino acid metabolism > biosynthesis > glutamate family (67):
- PH02Gene00149
- PH02Gene00814
- PH02Gene01795
- PH02Gene01974
- PH02Gene02159
- PH02Gene02162
- PH02Gene03820
- PH02Gene04357
- PH02Gene07802
- PH02Gene11414
- PH02Gene12466
- PH02Gene13301
- PH02Gene14999
- PH02Gene15222
- PH02Gene15333
- PH02Gene16011
- PH02Gene16216
- PH02Gene16224
- PH02Gene16709
- PH02Gene16770
- PH02Gene18081
- PH02Gene18377
- PH02Gene18493
- PH02Gene18573
- PH02Gene18769
- PH02Gene19111
- PH02Gene20606
- PH02Gene20657
- PH02Gene22004
- PH02Gene22023
- PH02Gene22041
- PH02Gene22172
- PH02Gene22785
- PH02Gene22837
- PH02Gene22865
- PH02Gene23450
- PH02Gene24223
- PH02Gene25132
- PH02Gene25930
- PH02Gene26105
- PH02Gene28542
- PH02Gene29668
- PH02Gene30745
- PH02Gene32847
- PH02Gene33009
- PH02Gene33028
- PH02Gene33068
- PH02Gene34271
- PH02Gene34785
- PH02Gene34788
- PH02Gene35393
- PH02Gene35885
- PH02Gene36307
- PH02Gene36399
- PH02Gene37233
- PH02Gene37294
- PH02Gene37886
- PH02Gene38491
- PH02Gene38706
- PH02Gene42682
- PH02Gene42987
- PH02Gene47415
- PH02Gene47461
- PH02Gene48941
- PH02Gene50725
- PH02Gene51005
- PH02Gene51030

Amino acid metabolism > biosynthesis > aspartate family (121):
- PH02Gene00019
- PH02Gene00063
- PH02Gene00364
- PH02Gene00467
- PH02Gene01123
- PH02Gene01450
- PH02Gene01621
- PH02Gene02614
- PH02Gene02962
- PH02Gene03391
- PH02Gene03551
- PH02Gene04196
- PH02Gene05300
- PH02Gene06933
- PH02Gene07429
- PH02Gene07525
- PH02Gene07527
- PH02Gene07739
- PH02Gene08385
- PH02Gene09167
- PH02Gene09222
- PH02Gene09787
- PH02Gene09824
- PH02Gene10382
- PH02Gene11649
- PH02Gene11750
- PH02Gene11773
- PH02Gene12071
- PH02Gene12344
- PH02Gene12500
- PH02Gene14144
- PH02Gene14534
- PH02Gene15419
- PH02Gene15421
- PH02Gene15424
- PH02Gene15793
- PH02Gene16054
- PH02Gene16947
- PH02Gene16949
- PH02Gene16950
- PH02Gene17107
- PH02Gene17345
- PH02Gene17635
- PH02Gene17738
- PH02Gene17739
- PH02Gene18052
- PH02Gene18304
- PH02Gene18863
- PH02Gene18885
- PH02Gene19153
- PH02Gene19829
- PH02Gene21089
- PH02Gene21380
- PH02Gene21526
- PH02Gene21626
- PH02Gene21784
- PH02Gene21785
- PH02Gene22247
- PH02Gene23020
- PH02Gene23027
- PH02Gene23028
- PH02Gene23046
- PH02Gene23545
- PH02Gene24892
- PH02Gene25745
- PH02Gene26720
- PH02Gene27569
- PH02Gene27756
- PH02Gene27826
- PH02Gene27890
- PH02Gene27916
- PH02Gene28153
- PH02Gene28238
- PH02Gene28320
- PH02Gene28326
- PH02Gene28925
- PH02Gene29054
- PH02Gene30325
- PH02Gene30479
- PH02Gene30946
- PH02Gene31571
- PH02Gene32170
- PH02Gene32458
- PH02Gene32656
- PH02Gene33116
- PH02Gene33553
- PH02Gene33707
- PH02Gene34142
- PH02Gene34179
- PH02Gene34344
- PH02Gene34500
- PH02Gene34844
- PH02Gene34847
- PH02Gene35440
- PH02Gene36501
- PH02Gene36607
- PH02Gene37242
- PH02Gene37642
- PH02Gene38914
- PH02Gene39120
- PH02Gene39287
- PH02Gene41514
- PH02Gene42244
- PH02Gene42555
- PH02Gene42561
- PH02Gene45583
- PH02Gene45828
- PH02Gene45894
- PH02Gene46183
- PH02Gene46228
- PH02Gene46551
- PH02Gene46656
- PH02Gene47112
- PH02Gene47660
- PH02Gene47773
- PH02Gene48228
- PH02Gene48587
- PH02Gene48981
- PH02Gene49230
- PH02Gene50672
- PH02Gene50911

Amino acid metabolism > biosynthesis > pyruvate family (40):
PH02Gene00260, PH02Gene01621, PH02Gene02962, PH02Gene04196, PH02Gene06933, PH02Gene10229, PH02Gene10606, PH02Gene14534, PH02Gene14599, PH02Gene16054, PH02Gene17345, PH02Gene18863, PH02Gene19153, PH02Gene21868, PH02Gene21869, PH02Gene22247, PH02Gene23652, PH02Gene26720, PH02Gene27199, PH02Gene27826, PH02Gene28236, PH02Gene28326, PH02Gene30946, PH02Gene32039, PH02Gene33772,
PH02Gene34179, PH02Gene34344, PH02Gene34500, PH02Gene34844, PH02Gene34847, PH02Gene37642, PH02Gene38801, PH02Gene38914, PH02Gene39120, PH02Gene40380, PH02Gene46551, PH02Gene46656, PH02Gene48587, PH02Gene48981, PH02Gene50072

Amino acid metabolism > biosynthesis > serine family (38):
PH02Gene41457, PH02Gene41889, PH02Gene39101, PH02Gene46895, PH02Gene31480, PH02Gene21443, PH02Gene21533, PH02Gene43587, PH02Gene14996, PH02Gene26630, PH02Gene03573, PH02Gene46720, PH02Gene34270, PH02Gene00815, PH02Gene32467, PH02Gene51048, PH02Gene01596, PH02Gene43439, PH02Gene11084, PH02Gene22529, PH02Gene24196, PH02Gene07644, PH02Gene35059, PH02Gene25353, PH02Gene34985,
PH02Gene47513, PH02Gene27836, PH02Gene23609, PH02Gene22496, PH02Gene15041, PH02Gene43741, PH02Gene31547, PH02Gene49462, PH02Gene27443, PH02Gene47531, PH02Gene00466, PH02Gene28568, PH02Gene41074

Amino acid metabolism > biosynthesis > shikimate family (87):
- PH02Gene00100
- PH02Gene00668
- PH02Gene00760
- PH02Gene00875
- PH02Gene00931
- PH02Gene01028
- PH02Gene01709
- PH02Gene01793
- PH02Gene02823
- PH02Gene02825
- PH02Gene02881
- PH02Gene03475
- PH02Gene03976
- PH02Gene04291
- PH02Gene04804
- PH02Gene05106
- PH02Gene05886
- PH02Gene06033
- PH02Gene06158
- PH02Gene06459
- PH02Gene06738
- PH02Gene06739
- PH02Gene08600
- PH02Gene10005
- PH02Gene10139
- PH02Gene10349
- PH02Gene11510
- PH02Gene11848
- PH02Gene11850
- PH02Gene11851
- PH02Gene11852
- PH02Gene13013
- PH02Gene14387
- PH02Gene14491
- PH02Gene14660
- PH02Gene15732
- PH02Gene15861
- PH02Gene16345
- PH02Gene16376
- PH02Gene18212
- PH02Gene19017
- PH02Gene19039
- PH02Gene20304
- PH02Gene21279
- PH02Gene21577
- PH02Gene21921
- PH02Gene22301
- PH02Gene23357
- PH02Gene23711
- PH02Gene24639
- PH02Gene25595
- PH02Gene26173
- PH02Gene26268
- PH02Gene27572
- PH02Gene27690
- PH02Gene27922
- PH02Gene28902
- PH02Gene32343
- PH02Gene32567
- PH02Gene33171
- PH02Gene33575
- PH02Gene33747
- PH02Gene34586
- PH02Gene35239
- PH02Gene35897
- PH02Gene36538
- PH02Gene36586
- PH02Gene37068
- PH02Gene37120
- PH02Gene37398
- PH02Gene37894
- PH02Gene38246
- PH02Gene38743
- PH02Gene39792
- PH02Gene40066
- PH02Gene40731
- PH02Gene41987
- PH02Gene42748
- PH02Gene42959
- PH02Gene44530
- PH02Gene46256
- PH02Gene47173
- PH02Gene48192
- PH02Gene48249
- PH02Gene48664
- PH02Gene49684
- PH02Gene49829
